Organism: Calamus simplicifolius
Source: MapMan bin assignment (PLAZA 5.0)

Genes assigned to this bin (3):
- CALSI_Maker00008759
- CALSI_Maker00011544
- CALSI_Maker00015142

MapMan bin: Protein homeostasis > protein quality control > plastidial Hsp70 chaperone system > nucleotide exchange factor (CGE)
Identifier: 19.1.4.3
Parent bin: Protein homeostasis > protein quality control > plastidial Hsp70 chaperone system
